DTTP biosynthesis in Hyphomonas johnsonii MHS-2

Class: Pyrimidine metabolism. Proteins placed by automatic annotation (unreviewed entries).

Member: thymidylate synthase (EC 2.1.1.45). Genes: thyA (HJO_07687, A0A059FQ83)
  dUMP + (6R)-5,10-methylene-5,6,7,8-tetrahydrofolate = 7,8-dihydrofolate + dTMP [RHEA:12104]
